# Citrate cycle (TCA cycle) - Alistipes senegalensis
KEGG pathway asen00020
Organism: Alistipes senegalensis (Prokaryotes > Bacteria > Bacteroidota > Alistipes)
Projected from a reference pathway through KEGG orthologs, so not all of it need apply to this organism.
Only part of this genome's gene assignments is listed here.
Class: Metabolism > Carbohydrate metabolism

Citrate cycle, second carbon oxidation, 2-oxoglutarate => oxaloacetate (module M00011, partly present):
Step 1: 2-Oxoglutarate + Enzyme N6-(lipoyl)lysine => [Dihydrolipoyllysine-residue succinyltransferase] S-succinyldihydrolipoyllysine. Reaction R00621 then R03316 or R01700.
Step 2: [Dihydrolipoyllysine-residue succinyltransferase] S-succinyldihydrolipoyllysine <=> Succinyl-CoA + Enzyme N6-(dihydrolipoyl)lysine. Reaction R02570.
Step 3: Enzyme N6-(dihydrolipoyl)lysine <=> Enzyme N6-(lipoyl)lysine. Enzyme N6-(dihydrolipoyl)lysine + NAD+ <=> Enzyme N6-(lipoyl)lysine + NADH + H+ (R07618, EC 1.8.1.4). Catalysed by dihydrolipoyl dehydrogenase: lpdA (NQ519_16115).
Alternative to steps 1-2: 2-Oxoglutarate <=> Succinyl-CoA. 2 Reduced ferredoxin + Succinyl-CoA + CO2 + 2 H+ <=> 2 Oxidized ferredoxin + 2-Oxoglutarate + CoA (R01197, EC 1.2.7.11, 1.2.7.3). Catalysed by 2-oxoglutarate/2-oxoacid ferredoxin oxidoreductase subunit alpha: NQ519_12275, NQ519_16035; 2-oxoglutarate/2-oxoacid ferredoxin oxidoreductase subunit beta: NQ519_12270, NQ519_16030.
Step 4: Succinyl-CoA <=> Succinate. Reaction R00405 or R00432 or R00727 or R10343.
Step 5: Succinate <=> Fumarate. Quinone + Succinate <=> Hydroquinone + Fumarate (R02164, EC 1.3.5.1). Catalysed by succinate dehydrogenase flavoprotein subunit: NQ519_03245; succinate dehydrogenase iron-sulfur subunit: NQ519_03250; succinate dehydrogenase cytochrome b subunit: NQ519_03240.
Step 6: Fumarate <=> (S)-Malate. Reaction R01082.
Step 7: (S)-Malate <=> Oxaloacetate. (S)-Malate + NAD+ <=> Oxaloacetate + NADH + H+ (R00342, EC 1.1.1.37). Catalysed by malate dehydrogenase: NQ519_08565.

Further reactions:
Pyruvate <=> Acetyl-CoA. 2 Reduced ferredoxin + Acetyl-CoA + CO2 + 2 H+ <=> 2 Oxidized ferredoxin + Pyruvate + CoA (R01196, EC 1.2.7.1, 1.2.7.11). Catalysed by 2-oxoglutarate/2-oxoacid ferredoxin oxidoreductase subunit alpha: NQ519_12275, NQ519_16035; 2-oxoglutarate/2-oxoacid ferredoxin oxidoreductase subunit beta: NQ519_12270, NQ519_16030; pyruvate-ferredoxin/flavodoxin oxidoreductase: nifJ (NQ519_11235).
Oxaloacetate => Phosphoenolpyruvate. ATP + Oxaloacetate <=> ADP + Phosphoenolpyruvate + CO2 (R00341, EC 4.1.1.49). Catalysed by phosphoenolpyruvate carboxykinase (ATP): pckA (NQ519_08060).

Modules complete in this genome:
Pyruvate oxidation, pyruvate => acetyl-CoA (M00307)
